Protein homeostasis > protein quality control > smallHsp holdase chaperone activities
Lupinus albus, MapMan bin assignment (PLAZA 5.0)

Identifier: 19.1.8
Parent bin: Protein homeostasis > protein quality control
Child terms with annotated genes: Protein homeostasis > protein quality control > smallHsp holdase chaperone activities > class-C-I protein (6); Protein homeostasis > protein quality control > smallHsp holdase chaperone activities > class-PX protein (1); Protein homeostasis > protein quality control > smallHsp holdase chaperone activities > class-P protein (1); Protein homeostasis > protein quality control > smallHsp holdase chaperone activities > class-ER protein (1); Protein homeostasis > protein quality control > smallHsp holdase chaperone activities > class-C-II protein (5); Protein homeostasis > protein quality control > smallHsp holdase chaperone activities > class-C-III protein (1); Protein homeostasis > protein quality control > smallHsp holdase chaperone activities > class-C-V protein (1); Protein homeostasis > protein quality control > smallHsp holdase chaperone activities > class-C-VI protein (2); Protein homeostasis > protein quality control > smallHsp holdase chaperone activities > class-M-I protein (1); Protein homeostasis > protein quality control > smallHsp holdase chaperone activities > class-M-II protein (1)

Protein homeostasis > protein quality control > smallHsp holdase chaperone activities > class-C-I protein (6):
Lalb_Chr12g0205411, Lalb_Chr15g0084431, Lalb_Chr15g0084441, Lalb_Chr16g0383931, Lalb_Chr16g0383961, Lalb_Chr18g0052881

Protein homeostasis > protein quality control > smallHsp holdase chaperone activities > class-PX protein (1):
Lalb_Chr07g0191211

Protein homeostasis > protein quality control > smallHsp holdase chaperone activities > class-P protein (1):
- Lalb_Chr08g0239771

Protein homeostasis > protein quality control > smallHsp holdase chaperone activities > class-ER protein (1):
Lalb_Chr01g0008711

Protein homeostasis > protein quality control > smallHsp holdase chaperone activities > class-C-II protein (5):
Lalb_Chr11g0069451, Lalb_Chr08g0244891, Lalb_Chr11g0069001, Lalb_Chr08g0244901, Lalb_Chr23g0267941

Protein homeostasis > protein quality control > smallHsp holdase chaperone activities > class-C-III protein (1):
Lalb_Chr10g0101231

Protein homeostasis > protein quality control > smallHsp holdase chaperone activities > class-C-V protein (1):
- Lalb_Chr15g0087491

Protein homeostasis > protein quality control > smallHsp holdase chaperone activities > class-C-VI protein (2):
Lalb_Chr14g0366041, Lalb_Chr22g0357121

Protein homeostasis > protein quality control > smallHsp holdase chaperone activities > class-M-I protein (1):
Lalb_Chr01g0000691

Protein homeostasis > protein quality control > smallHsp holdase chaperone activities > class-M-II protein (1):
- Lalb_Chr25g0279361
